Pathway: Glycerolipid metabolism - Xanthomonas oryzae pv. oryzicola BLS256
KEGG pathway xor00561
Organism: Xanthomonas oryzae pv. oryzicola BLS256 (Prokaryotes > Bacteria > other Gammaproteobacteria > Xanthomonas)
Derived from the reference map by orthology, which does not show that the pathway is active here.
Class: Metabolism > Lipid metabolism

[Reactions]
- sn-Glycerol 3-phosphate => 1-Acyl-sn-glycerol 3-phosphate. sn-Glycerol 3-phosphate + Acyl-CoA <=> 1-Acyl-sn-glycerol 3-phosphate + CoA (R00851, EC 2.3.1.15). Catalysed by glycerol-3-phosphate O-acyltransferase: XOC_4636.
- 1-Acyl-sn-glycerol 3-phosphate => Phosphatidate. Phosphatidate + CoA <=> 1-Acyl-sn-glycerol 3-phosphate + Acyl-CoA (R02241, EC 2.3.1.51). Catalysed by 1-acyl-sn-glycerol-3-phosphate acyltransferase: XOC_0420.
- 1,2-Diacyl-sn-glycerol => Phosphatidate. ATP + 1,2-Diacyl-sn-glycerol <=> ADP + Phosphatidate (R02240, EC 2.7.1.107). Catalysed by diacylglycerol kinase (ATP): dgkA (XOC_0904).
- D-Glyceraldehyde <=> D-Glycerate. D-Glyceraldehyde + NAD+ + H2O <=> D-Glycerate + NADH + H+ (R01752, EC 1.2.1.3). Catalysed by aldehyde dehydrogenase (NAD+): XOC_0933.
- D-Glycerate => 2-Phospho-D-glycerate. D-Glycerate + ATP <=> 2-Phospho-D-glycerate + ADP (R08572, EC 2.7.1.165). Catalysed by glycerate 2-kinase: XOC_4672.
- Glycerol <=> D-Glyceraldehyde. Glycerol + NADP+ <=> D-Glyceraldehyde + NADPH + H+ (R01041, EC 1.1.1.2). Catalysed by alcohol dehydrogenase (NADP+): XOC_0048.
